# 358332 targets

Organism: Arabidopsis lyrata
Source: PlantRegMap
Method: promoter scan with the factor's binding motif, no further support

Genes with the motif in their promoter (523):
482810, 950301, 907180, 921160, 920496, 483824, 348065, 477458, 491505, 478284, 946464, 481754, 913404, 484787, 945550, 492040, 493415, 952630, 490289, 352314, 494588, 316194, 486924, 890983, 496774,
940546, 486135, 481925, 945904, 902253, 907022, 487064, 936051, 478504, 939090, 932271, 920022, 483376, 940697, 335478, 471366, 477491, 937015, 920436, 478479, 472463, 488267, 903974, 473075, 891992,
914645, 930630, 471861, 908083, 922187, 472552, 930808, 928139, 888008, 493845, 891912, 325212, 936901, 897059, 476315, 899645, 478581, 479675, 323531, 931437, 335563, 489660, 492281, 938330, 484201,
358858, 482243, 947389, 918566, 939415, 918887, 485476, 895493, 938376, 352245, 478612, 482561, 942300, 939414, 472983, 480492, 947731, 476282, 921906, 488447, 925196, 941132, 952201, 943280, 477563,
343072, 493118, 948060, 938863, 941731, 923181, 471855, 484556, 315476, 484067, 487170, 471096, 479256, 935298, 312224, 311699, 919333, 495401, 928195, 939919, 922994, 944017, 493610, 940484, 487757,
939227, 485427, 323073, 936036, 477983, 478227, 478229, 350144, 919769, 487187, 931702, 331293, 326708, 948498, 311471, 476614, 475988, 921363, 474170, 923101, 480833, 938158, 489762, 910676, 937931,
897722, 952125, 336171, 488746, 922673, 488832, 494969, 928882, 949648, 952093, 483540, 471905, 487100, 494025, 324953, 921244, 484307, 313993, 479163, 350576, 925690, 482103, 947578, 911175, 927821,
496428, 488618, 487908, 937958, 937757, 935495, 952200, 936070, 471398, 487142, 897017, 941520, 314445, 492755, 484096, 918030, 950048, 905088, 483852, 922313, 945044, 887678, 476982, 491901, 479866,
933390, 929715, 327634, 477834, 896891, 335759, 951243, 322661, 494329, 314242, 936534, 338750, 893764, 889734, 470494, 922353, 476606, 945551, 902591, 358942, 941621, 898847, 918617, 482809, 942573,
935766, 495630, 914712, 935782, 493077, 470785, 487856, 934162, 952123, 495295, 470092, 486132, 888235, 358896, 485844, 486363, 915084, 493891, 943168, 937417, 327556, 943283, 925757, 328285, 483030,
943982, 482128, 908853, 476241, 899807, 479336, 353016, 473074, 322631, 485319, 483813, 937632, 485810, 951681, 948644, 475086, 931168, 485786, 946414, 915740, 480993, 951580, 490663, 485452, 946201,
486390, 477696, 470624, 320603, 481547, 936326, 929099, 887481, 938433, 914444, 475964, 485071, 931296, 945676, 497414, 918918, 490484, 925744, 473611, 942479, 936189, 928171, 926663, 937169, 473932,
486035, 895326, 482483, 473996, 924669, 892707, 928205, 926407, 932434, 324794, 481012, 947367, 472478, 482857, 485445, 480950, 480039, 346781, 952424, 476819, 480236, 493199, 936727, 477201, 474186,
908084, 339295, 900399, 484492, 317449, 489740, 946602, 478337, 475731, 936881, 943526, 916168, 476507, 356293, 910864, 486617, 486542, 474173, 489919, 952505, 333410, 346639, 928954, 887870, 485935,
948246, 335919, 338501, 951850, 887362, 947496, 486343, 338322, 900126, 480923, 472476, 496002, 947314, 913399, 313132, 475343, 349486, 472189, 474144, 946067, 949072, 934224, 477198, 489959, 475088,
345919, 475251, 930733, 490341, 494379, 945049, 952447, 494121, 472070, 470701, 929417, 485038, 483401, 480056, 483145, 483991, 474385, 890921, 327008, 493825, 490032, 477841, 471608, 919050, 486322,
483723, 922793, 479003, 946367, 922928, 929218, 475991, 490419, 477490, 475312, 941819, 493476, 476333, 928172, 497078, 481882, 491727, 318673, 924153, 495325, 938656, 920240, 484745, 946817, 920276,
476239, 928390, 495580, 472290, 339423, 476240, 315143, 951058, 933654, 929889, 949587, 895371, 480657, 936422, 482955, 488585, 920957, 473461, 492279, 903921, 936269, 339396, 929248, 476550, 496001,
929395, 327148, 933950, 494218, 489375, 931303, 891509, 934955, 355323, 326514, 488750, 933273, 475007, 347366, 949369, 899631, 359227, 488410, 484068, 937466, 487347, 489897, 481118, 901070, 916260,
317971, 312180, 483863, 495875, 930030, 312599, 931363, 495306, 482101, 894781, 482670, 941620, 484770, 939228, 896412, 474512, 470286, 928910, 353424, 490324, 482403, 928947, 928275, 888084, 940349,
472976, 474706, 940680, 333194, 935792, 895446, 482439, 488581, 948849, 486151, 945213, 344169, 939262, 473967, 479575, 939170, 937014, 896947, 323006, 494096, 497343, 939759, 477484
